L-threonine degradation via oxydo-reductase pathway in Pandoraea nosoerga

Class: Amino-acid degradation. Proteins placed by automatic annotation (unreviewed entries).

Sub-pathway: glycine from L-threonine
Step 2 of 2: glycine C-acetyltransferase (EC 2.3.1.29). Genes: kbl (PNO31109_01274, A0A5E4T8J9)
  glycine + acetyl-CoA = (2S)-2-amino-3-oxobutanoate + CoA [RHEA:20736]
